Organism: Flavobacterium restrictum. Proteins placed by automatic annotation (unreviewed entries).

Sub-pathway: acetyl-CoA from acetate
Step 1 of 2: acetate kinase (EC 2.7.2.1). Genes: ackA (FNW21_00810, A0A553EDK9)
  acetate + ATP = acetyl phosphate + ADP [RHEA:11352]
Step 2 of 2: phosphate acetyltransferase (EC 2.3.1.8). Genes: FNW21_00805 (A0A553ED50)
  acetyl-CoA + phosphate = acetyl phosphate + CoA [RHEA:19521]

Pathway: acetyl-CoA biosynthesis (metabolic intermediate biosynthesis) in Flavobacterium restrictum.
